L-alanine degradation via dehydrogenase pathway in Streptomyces cupreus

Class: Amino-acid degradation. Proteins placed by automatic annotation (unreviewed entries).

Sub-pathway: NH(3) and pyruvate from L-alanine
Step 1 of 1: alanine dehydrogenase (EC 1.4.1.1). Genes: ald (H4N64_16920, A0A7X1MC32)
  L-alanine + NAD(+) + H2O = pyruvate + NH4(+) + NADH + H(+) [RHEA:18405]
